Organism: Ureibacillus thermosphaericus A1, genome GCF_002370195.2 (Bacilli); 11 of 14 orthologous groups of one pathway present.

- GlnS, Glutamyl-tRNA synthetase (COG0008; EC 6.1.1.17): UtA1_RS03395 (WP_016838533.1, 486 aa)
- HemA, Glutamyl-tRNA reductase (COG0373; EC 1.2.1.70): UtA1_RS12515 (WP_096551377.1, 453 aa)
- HemL, Glutamate-1-semialdehyde aminotransferase (COG0001; EC 5.4.3.8): UtA1_RS12490 (WP_096551367.1, 429 aa), UtA1_RS16235 (WP_016837850.1, 429 aa)
- HemB, Delta-aminolevulinic acid dehydratase (porphobilinogen synthase) (COG0113; EC 4.2.1.24): UtA1_RS12495 (WP_096551369.1, 326 aa)
- HemC, Porphobilinogen deaminase (COG0181; EC 2.5.1.61): UtA1_RS12505 (WP_096551373.1, 309 aa)
- HemD, Uroporphyrinogen-III synthase (COG1587; EC 4.2.1.75): UtA1_RS12500 (WP_096551371.1, 250 aa)
- HemE, Uroporphyrinogen-III decarboxylase (COG0407; EC 4.1.1.37): UtA1_RS15175 (WP_096551932.1, 351 aa)
- HemN, Coproporphyrinogen III oxidase, SAM-dependent (COG0635; EC 1.3.98.3): UtA1_RS11890 (WP_096551236.1, 380 aa), UtA1_RS15285 (WP_096551967.1, 506 aa)
- HemY, Protoporphyrinogen IX oxidase (COG1232; EC 1.3.3.4): UtA1_RS01050 (WP_096549766.1, 466 aa), UtA1_RS15165 (WP_096552570.1, 475 aa)
- HemH, Protoheme ferro-lyase (ferrochelatase) (COG0276; EC 4.99.1.1): UtA1_RS15170 (WP_096551930.1, 310 aa)
- CysG2, Siroheme synthase (precorrin-2 oxidase/ferrochelatase domain) (COG1648; EC 1.3.1.76): UtA1_RS10875 (WP_096551025.1, 213 aa)
Not found in this genome: HemF (COG0408), FldA (COG0716), HemJ (COG1981)

Pathway or system: Heme biosynthesis.
